ADP-L-glycero-beta-D-manno-heptose biosynthesis in Caldimicrobium thiodismutans

Class: Nucleotide-sugar biosynthesis. Proteins placed by automatic annotation (unreviewed entries).

Sub-pathway: ADP-L-glycero-beta-D-manno-heptose from D-glycero-beta-D-manno-heptose 7-phosphate
Step 4 of 4: ADP-glyceromanno-heptose 6-epimerase (EC 5.1.3.20). Genes: hldD (THC_0043, A0A0U5AKL0)
  ADP-D-glycero-beta-D-manno-heptose = ADP-L-glycero-beta-D-manno-heptose [RHEA:17577]
